PlantSEED subsystem: Detoxification

Organism: Cucumis sativus. PlantSEED functional roles with their genes and reactions; genes were assigned by protein similarity to curated Arabidopsis enzymes.

Catalase (EC 1.11.1.6)
  genes: Cucsa.077510.1, Cucsa.272120.1, Cucsa.272110.1
  2 H2O2 => 2 H2O + O2

Class: Other

MetaCyc pathways covered: superoxide radicals degradation